D-glycero-D-manno-heptose 7-phosphate biosynthesis in Megasphaera micronuciformis F0359

Class: Carbohydrate biosynthesis. Proteins placed by automatic annotation (unreviewed entries).

Sub-pathway: D-glycero-alpha-D-manno-heptose 7-phosphate and D-glycero-beta-D-manno-heptose 7-phosphate from sedoheptulose 7-phosphate
Step 1 of 1: D-sedoheptulose-7-phosphate isomerase (EC 5.3.1.28). Genes: gmhA (HMPREF9429_00841, E2ZBL0)
  2 D-sedoheptulose 7-phosphate = D-glycero-alpha-D-manno-heptose 7-phosphate + D-glycero-beta-D-manno-heptose 7-phosphate [RHEA:27489]
